Regulon: Zpz_sc00097.1.g00820.1.sm.mkhc targets (part 13 of 14)
Species: Zoysia pacifica
Database: PlantRegMap

Genes with the motif in their promoter, continued:
Zpz_sc03006.1.g00010.1.am.mk, Zpz_sc00310.1.g00400.1.am.mk, Zpz_sc02606.1.g00060.1.sm.mkhc, Zpz_sc00107.1.g00580.1.sm.mkhc, Zpz_sc00188.1.g00520.1.sm.mkhc, Zpz_sc00564.1.g00100.1.am.mk, Zpz_sc01478.1.g00050.1.sm.mkhc, Zpz_sc01319.1.g00020.1.am.mk, Zpz_sc01096.1.g00050.1.sm.mkhc, Zpz_sc00039.1.g00130.1.am.mk, Zpz_sc01518.1.g00040.1.sm.mkhc, Zpz_sc04628.1.g00010.1.am.mk, Zpz_sc00043.1.g00330.1.sm.mkhc, Zpz_sc01090.1.g00010.1.sm.mkhc, Zpz_sc00020.1.g00450.1.am.mk, Zpz_sc01253.1.g00120.1.am.mkhc, Zpz_sc04215.1.g00040.1.am.mk, Zpz_sc00470.1.g00050.1.sm.mk, Zpz_sc00022.1.g00880.1.sm.mk, Zpz_sc01535.1.g00020.1.sm.mk, Zpz_sc00039.1.g00700.1.sm.mkhc, Zpz_sc00399.1.g00220.1.sm.mk, Zpz_sc00077.1.g00120.1.sm.mkhc, Zpz_sc00288.1.g00210.1.am.mk, Zpz_sc00268.1.g00260.1.sm.mkhc,
Zpz_sc03760.1.g00040.1.sm.mk, Zpz_sc01041.1.g00050.1.sm.mk, Zpz_sc03319.1.g00080.1.am.mk, Zpz_sc01047.1.g00230.1.am.mk, Zpz_sc00509.1.g00090.1.am.mk, Zpz_sc00074.1.g00680.1.am.mk, Zpz_sc00380.1.g00080.1.sm.mk, Zpz_sc00410.1.g00280.1.sm.mkhc, Zpz_sc00135.1.g00140.1.sm.mkhc, Zpz_sc01232.1.g00110.1.am.mk, Zpz_sc03699.1.g00030.1.am.mk, Zpz_sc00560.1.g00080.1.sm.mkhc, Zpz_sc04393.1.g00060.1.am.mk, Zpz_sc00911.1.g00110.1.sm.mkhc, Zpz_sc01319.1.g00040.1.am.mkhc, Zpz_sc00298.1.g00410.1.am.mk, Zpz_sc02569.1.g00010.1.am.mk, Zpz_sc00887.1.g00220.1.am.mk, Zpz_sc03714.1.g00010.1.am.mk, Zpz_sc00057.1.g00520.1.sm.mkhc, Zpz_sc00008.1.g01280.1.sm.mk, Zpz_sc00863.1.g00150.1.am.mkhc, Zpz_sc00257.1.g00210.1.am.mkhc, Zpz_sc02207.1.g00040.1.sm.mkhc, Zpz_sc00660.1.g00270.1.sm.mk,
Zpz_sc00038.1.g00250.1.am.mk, Zpz_sc00130.1.g00380.1.sm.mkhc, Zpz_sc01392.1.g00020.1.sm.mkhc, Zpz_sc00277.1.g00150.1.sm.mkhc, Zpz_sc00863.1.g00030.1.sm.mkhc, Zpz_sc00015.1.g00330.1.am.mk, Zpz_sc00234.1.g00060.1.sm.mk, Zpz_sc00876.1.g00030.1.sm.mk, Zpz_sc00013.1.g00980.1.am.mk, Zpz_sc00080.1.g00430.1.sm.mkhc, Zpz_sc00546.1.g00200.1.sm.mkhc, Zpz_sc00697.1.g00120.1.sm.mkhc, Zpz_sc00207.1.g00010.1.sm.mkhc, Zpz_sc00044.1.g00230.1.sm.mk, Zpz_sc00626.1.g00100.1.sm.mk, Zpz_sc01482.1.g00120.1.sm.mkhc, Zpz_sc01074.1.g00050.1.sm.mk, Zpz_sc01884.1.g00140.1.sm.mkhc, Zpz_sc00160.1.g00400.1.sm.mk, Zpz_sc00197.1.g00300.1.sm.mkhc, Zpz_sc00777.1.g00070.1.am.mk, Zpz_sc04304.1.g00020.1.am.mk, Zpz_sc02564.1.g00010.1.am.mk, Zpz_sc00916.1.g00210.1.sm.mkhc, Zpz_sc01871.1.g00120.1.sm.mkhc,
Zpz_sc03135.1.g00100.1.am.mk, Zpz_sc01280.1.g00090.1.sm.mkhc, Zpz_sc01489.1.g00080.1.sm.mkhc, Zpz_sc00061.1.g00240.1.sm.mk, Zpz_sc00062.1.g00190.1.sm.mk, Zpz_sc00095.1.g00380.1.sm.mkhc, Zpz_sc00008.1.g01230.1.sm.mkhc, Zpz_sc00645.1.g00130.1.am.mk, Zpz_sc00416.1.g00070.1.sm.mk, Zpz_sc02133.1.g00130.1.sm.mk, Zpz_sc00165.1.g00150.1.am.mk, Zpz_sc00216.1.g00100.1.sm.mkhc, Zpz_sc00893.1.g00120.1.sm.mk, Zpz_sc00055.1.g00750.1.am.mk, Zpz_sc00294.1.g00160.1.sm.mk, Zpz_sc00046.1.g00390.1.am.mk, Zpz_sc04068.1.g00040.1.sm.mkhc, Zpz_sc01382.1.g00170.1.sm.mk, Zpz_sc03587.1.g00030.1.sm.mkhc, Zpz_sc00315.1.g00140.1.am.mk, Zpz_sc00160.1.g00300.1.am.mk, Zpz_sc04498.1.g00010.1.am.mk, Zpz_sc04247.1.g00030.1.sm.mk, Zpz_sc03290.1.g00030.1.sm.mkhc, Zpz_sc02044.1.g00100.1.sm.mk,
Zpz_sc01611.1.g00070.1.sm.mkhc, Zpz_sc00459.1.g00360.1.sm.mkhc, Zpz_sc00809.1.g00020.1.am.mk, Zpz_sc00004.1.g00330.1.sm.mkhc, Zpz_sc01695.1.g00060.1.am.mk, Zpz_sc00001.1.g03220.1.am.mk, Zpz_sc00160.1.g00270.1.am.mkhc, Zpz_sc01559.1.g00030.1.sm.mkhc, Zpz_sc00053.1.g00120.1.am.mk, Zpz_sc01101.1.g00130.1.sm.mkhc, Zpz_sc03328.1.g00070.1.am.mk, Zpz_sc01425.1.g00020.1.sm.mk, Zpz_sc00465.1.g00090.1.sm.mk, Zpz_sc00052.1.g00400.1.am.mk, Zpz_sc00435.1.g00290.1.sm.mkhc, Zpz_sc00209.1.g00300.1.am.mk, Zpz_sc00119.1.g00420.1.sm.mk, Zpz_sc04384.1.g00010.1.am.mk, Zpz_sc04887.1.g00010.1.am.mk, Zpz_sc04438.1.g00020.1.sm.mk, Zpz_sc02899.1.g00020.1.am.mk, Zpz_sc01970.1.g00030.1.am.mkhc, Zpz_sc03517.1.g00030.1.am.mkhc, Zpz_sc00260.1.g00160.1.sm.mkhc, Zpz_sc00255.1.g00040.1.am.mk,
Zpz_sc02377.1.g00030.1.am.mk, Zpz_sc03649.1.g00040.1.am.mk, Zpz_sc00709.1.g00260.1.sm.mk, Zpz_sc00050.1.g00300.1.am.mkhc, Zpz_sc00064.1.g00380.1.am.mk, Zpz_sc01179.1.g00250.1.sm.mkhc, Zpz_sc00035.1.g00450.1.sm.mk, Zpz_sc00382.1.g00430.1.am.mk, Zpz_sc01818.1.g00010.1.am.mk, Zpz_sc01294.1.g00200.1.am.mk, Zpz_sc00033.1.g00560.1.am.mk, Zpz_sc00435.1.g00370.1.sm.mkhc, Zpz_sc00883.1.g00010.1.sm.mkhc, Zpz_sc03383.1.g00090.1.sm.mk, Zpz_sc00254.1.g00110.1.sm.mk, Zpz_sc00201.1.g00020.1.sm.mkhc, Zpz_sc09529.1.g00010.1.am.mk, Zpz_sc04311.1.g00060.1.am.mk, Zpz_sc00107.1.g00320.1.am.mkhc, Zpz_sc00288.1.g00130.1.sm.mk, Zpz_sc01485.1.g00100.1.am.mk, Zpz_sc02400.1.g00120.1.sm.mk, Zpz_sc00259.1.g00500.1.am.mk, Zpz_sc00032.1.g00520.1.sm.mkhc, Zpz_sc00416.1.g00160.1.sm.mk,
Zpz_sc01101.1.g00110.1.sm.mkhc, Zpz_sc05174.1.g00010.1.sm.mk, Zpz_sc00001.1.g00470.1.sm.mk, Zpz_sc00832.1.g00080.1.am.mk, Zpz_sc05334.1.g00010.1.sm.mk, Zpz_sc00405.1.g00110.1.am.mk, Zpz_sc03306.1.g00070.1.am.mk, Zpz_sc03156.1.g00040.1.am.mk, Zpz_sc01087.1.g00180.1.sm.mk, Zpz_sc00095.1.g00300.1.am.mk, Zpz_sc06317.1.g00010.1.am.mk, Zpz_sc02298.1.g00050.1.am.mk, Zpz_sc00215.1.g00100.1.am.mk, Zpz_sc00644.1.g00220.1.sm.mkhc, Zpz_sc02254.1.g00110.1.am.mk, Zpz_sc00368.1.g00030.1.sm.mk, Zpz_sc00094.1.g00120.1.am.mk, Zpz_sc00522.1.g00240.1.sm.mk, Zpz_sc00079.1.g00350.1.sm.mk, Zpz_sc00565.1.g00200.1.am.mk, Zpz_sc00309.1.g00030.1.sm.mkhc, Zpz_sc00004.1.g00050.1.am.mk, Zpz_sc00055.1.g00470.1.sm.mkhc, Zpz_sc00003.1.g01850.1.sm.mk, Zpz_sc02316.1.g00070.1.sm.mkhc,
Zpz_sc00471.1.g00300.1.sm.mkhc, Zpz_sc01037.1.g00030.1.sm.mk, Zpz_sc01495.1.g00040.1.am.mk, Zpz_sc00015.1.g00240.1.sm.mk, Zpz_sc04683.1.g00010.1.am.mk, Zpz_sc00696.1.g00110.1.am.mk, Zpz_sc02573.1.g00060.1.sm.mk, Zpz_sc00486.1.g00230.1.am.mkhc, Zpz_sc00622.1.g00010.1.sm.mk, Zpz_sc01289.1.g00080.1.am.mk, Zpz_sc00377.1.g00030.1.sm.mkhc, Zpz_sc00157.1.g00410.1.sm.mkhc, Zpz_sc04574.1.g00020.1.am.mk, Zpz_sc01066.1.g00100.1.am.mk, Zpz_sc01163.1.g00160.1.sm.mkhc, Zpz_sc00916.1.g00140.1.sm.mkhc, Zpz_sc01296.1.g00130.1.sm.mkhc, Zpz_sc02419.1.g00020.1.sm.mkhc, Zpz_sc01382.1.g00090.1.sm.mkhc, Zpz_sc02440.1.g00060.1.am.mkhc, Zpz_sc00150.1.g00150.1.am.mk, Zpz_sc04584.1.g00010.1.am.mk, Zpz_sc04141.1.g00030.1.sm.mk, Zpz_sc00817.1.g00050.1.sm.mkhc, Zpz_sc00746.1.g00210.1.sm.mkhc,
Zpz_sc00592.1.g00160.1.es.mkhc, Zpz_sc01930.1.g00150.1.am.mk, Zpz_sc02243.1.g00110.1.sm.mkhc, Zpz_sc00533.1.g00270.1.sm.mkhc, Zpz_sc00547.1.g00030.1.am.mk, Zpz_sc00986.1.g00290.1.am.mk, Zpz_sc00690.1.g00230.1.sm.mkhc, Zpz_sc00297.1.g00100.1.am.mk, Zpz_sc00157.1.g00590.1.am.mk, Zpz_sc00928.1.g00270.1.am.mk, Zpz_sc01479.1.g00060.1.sm.mkhc, Zpz_sc00130.1.g00180.1.sm.mkhc, Zpz_sc04200.1.g00020.1.am.mk, Zpz_sc03702.1.g00010.1.sm.mk, Zpz_sc00237.1.g00110.1.am.mk, Zpz_sc01216.1.g00060.1.sm.mkhc, Zpz_sc01074.1.g00130.1.am.mk, Zpz_sc00050.1.g00640.1.am.mk, Zpz_sc00187.1.g00510.1.am.mk, Zpz_sc02281.1.g00080.1.sm.mk, Zpz_sc07169.1.g00010.1.am.mk, Zpz_sc00007.1.g01800.1.sm.mkhc, Zpz_sc03260.1.g00060.1.sm.mkhc, Zpz_sc00150.1.g00240.1.sm.mk, Zpz_sc03905.1.g00040.1.am.mk,
Zpz_sc00004.1.g01600.1.sm.mk, Zpz_sc00418.1.g00180.1.sm.mk, Zpz_sc03126.1.g00030.1.sm.mkhc, Zpz_sc00919.1.g00280.1.am.mk, Zpz_sc00283.1.g00320.1.am.mk, Zpz_sc00695.1.g00100.1.sm.mkhc, Zpz_sc02278.1.g00070.1.am.mk, Zpz_sc00060.1.g00450.1.sm.mkhc, Zpz_sc00194.1.g00420.1.sm.mkhc, Zpz_sc00244.1.g00040.1.am.mk, Zpz_sc02563.1.g00050.1.sm.mk, Zpz_sc00644.1.g00010.1.am.mk, Zpz_sc00161.1.g00260.1.am.mk, Zpz_sc00445.1.g00370.1.am.mk, Zpz_sc00263.1.g00150.1.sm.mk, Zpz_sc00113.1.g00140.1.am.mk, Zpz_sc01578.1.g00060.1.sm.mk, Zpz_sc00225.1.g00040.1.am.mk, Zpz_sc01843.1.g00150.1.am.mk, Zpz_sc05022.1.g00020.1.sm.mk, Zpz_sc00944.1.g00120.1.sm.mkhc, Zpz_sc00300.1.g00110.1.sm.mkhc, Zpz_sc00004.1.g00690.1.sm.mk, Zpz_sc00100.1.g00020.1.am.mk, Zpz_sc00254.1.g00220.1.am.mk,
Zpz_sc01517.1.g00040.1.sm.mk, Zpz_sc00008.1.g00680.1.sm.mk, Zpz_sc03197.1.g00070.1.sm.mk, Zpz_sc00501.1.g00350.1.sm.mk, Zpz_sc00273.1.g00170.1.sm.mk, Zpz_sc00999.1.g00090.1.sm.mkhc, Zpz_sc02159.1.g00140.1.am.mk, Zpz_sc02391.1.g00110.1.sm.mk, Zpz_sc04248.1.g00030.1.sm.mk, Zpz_sc04737.1.g00040.1.sm.mk, Zpz_sc05999.1.g00030.1.am.mk, Zpz_sc00658.1.g00120.1.sm.mkhc, Zpz_sc01522.1.g00140.1.am.mk, Zpz_sc00403.1.g00210.1.sm.mkhc, Zpz_sc00050.1.g00910.1.sm.mk, Zpz_sc02894.1.g00020.1.am.mk, Zpz_sc00899.1.g00200.1.sm.mkhc, Zpz_sc00783.1.g00140.1.sm.mkhc, Zpz_sc01406.1.g00090.1.am.mk, Zpz_sc02328.1.g00080.1.am.mk, Zpz_sc00357.1.g00210.1.am.mk, Zpz_sc00482.1.g00160.1.sm.mkhc, Zpz_sc02603.1.g00030.1.am.mk, Zpz_sc01556.1.g00010.1.am.mk, Zpz_sc01046.1.g00060.1.sm.mkhc,
Zpz_sc01458.1.g00160.1.sm.mk, Zpz_sc00434.1.g00280.1.sm.mkhc, Zpz_sc01210.1.g00060.1.sm.mkhc, Zpz_sc00171.1.g00360.1.sm.mkhc, Zpz_sc00013.1.g00770.1.sm.mk, Zpz_sc03837.1.g00040.1.am.mkhc, Zpz_sc00766.1.g00150.1.am.mkhc, Zpz_sc02258.1.g00090.1.am.mk, Zpz_sc05464.1.g00010.1.am.mk, Zpz_sc01712.1.g00110.1.sm.mk, Zpz_sc00655.1.g00170.1.sm.mkhc, Zpz_sc01329.1.g00090.1.sm.mk, Zpz_sc00042.1.g00300.1.sm.mkhc, Zpz_sc00105.1.g00090.1.sm.mkhc, Zpz_sc05929.1.g00010.1.am.mk, Zpz_sc04158.1.g00010.1.am.mkhc, Zpz_sc00720.1.g00010.1.sm.mk, Zpz_sc00160.1.g00380.1.sm.mkhc, Zpz_sc03023.1.g00010.1.sm.mk, Zpz_sc02114.1.g00150.1.sm.mk, Zpz_sc01384.1.g00090.1.am.mk, Zpz_sc02176.1.g00070.1.am.mk, Zpz_sc00522.1.g00190.1.sm.mk, Zpz_sc00567.1.g00030.1.sm.mk, Zpz_sc00691.1.g00200.1.sm.mk,
Zpz_sc01251.1.g00130.1.sm.mkhc, Zpz_sc00435.1.g00470.1.am.mkhc, Zpz_sc00818.1.g00220.1.sm.mk, Zpz_sc01645.1.g00090.1.sm.mkhc, Zpz_sc00486.1.g00290.1.sm.mkhc, Zpz_sc02686.1.g00030.1.am.mk, Zpz_sc00168.1.g00100.1.sm.mkhc, Zpz_sc02865.1.g00080.1.sm.mkhc, Zpz_sc00836.1.g00060.1.am.mk, Zpz_sc01715.1.g00010.1.am.mk, Zpz_sc03525.1.g00010.1.sm.mkhc, Zpz_sc03459.1.g00020.1.sm.mkhc, Zpz_sc01708.1.g00020.1.sm.mkhc, Zpz_sc02428.1.g00020.1.sm.mk, Zpz_sc02973.1.g00020.1.sm.mk, Zpz_sc00341.1.g00350.1.am.mk, Zpz_sc00005.1.g00350.1.sm.mkhc, Zpz_sc00240.1.g00260.1.am.mk, Zpz_sc02306.1.g00010.1.am.mk, Zpz_sc01050.1.g00060.1.sm.mk, Zpz_sc01280.1.g00050.1.am.mkhc, Zpz_sc00764.1.g00270.1.sm.mk, Zpz_sc00106.1.g00110.1.am.mk, Zpz_sc00606.1.g00210.1.sm.mk, Zpz_sc00160.1.g00210.1.sm.mkhc,
Zpz_sc01804.1.g00010.1.am.mk, Zpz_sc00825.1.g00070.1.am.mk, Zpz_sc02111.1.g00050.1.sm.mk, Zpz_sc00395.1.g00320.1.sm.mkhc, Zpz_sc00004.1.g00680.1.sm.mkhc, Zpz_sc00287.1.g00180.1.es.mkhc, Zpz_sc01212.1.g00090.1.am.mk, Zpz_sc00928.1.g00040.1.sm.mkhc, Zpz_sc00017.1.g00730.1.sm.mk, Zpz_sc00258.1.g00260.1.am.mk, Zpz_sc02035.1.g00010.1.am.mk, Zpz_sc04434.1.g00020.1.am.mk, Zpz_sc02307.1.g00110.1.sm.mk, Zpz_sc01104.1.g00180.1.sm.mkhc, Zpz_sc03944.1.g00010.1.am.mk, Zpz_sc01436.1.g00020.1.sm.mkhc, Zpz_sc00274.1.g00460.1.am.mk, Zpz_sc00095.1.g00570.1.sm.mkhc, Zpz_sc01323.1.g00190.1.sm.mk, Zpz_sc03319.1.g00050.1.sm.mk, Zpz_sc03021.1.g00080.1.am.mk, Zpz_sc00058.1.g00580.1.am.mk, Zpz_sc00155.1.g00470.1.am.mk, Zpz_sc00254.1.g00240.1.am.mk, Zpz_sc00405.1.g00210.1.sm.mk,
Zpz_sc01369.1.g00020.1.sm.mk, Zpz_sc00434.1.g00200.1.am.mk, Zpz_sc00438.1.g00270.1.am.mkhc, Zpz_sc00168.1.g00470.1.sm.mkhc, Zpz_sc00362.1.g00280.1.sm.mk, Zpz_sc02333.1.g00060.1.sm.mkhc, Zpz_sc00291.1.g00210.1.am.mk, Zpz_sc00357.1.g00240.1.am.mk, Zpz_sc00881.1.g00090.1.sm.mk, Zpz_sc03372.1.g00020.1.am.mk, Zpz_sc01266.1.g00210.1.sm.mkhc, Zpz_sc00243.1.g00310.1.am.mk, Zpz_sc04163.1.g00040.1.am.mkhc, Zpz_sc00157.1.g00370.1.sm.mk, Zpz_sc00166.1.g00430.1.sm.mk, Zpz_sc00761.1.g00240.1.sm.mk, Zpz_sc03271.1.g00060.1.sm.mk, Zpz_sc00521.1.g00140.1.sm.mk, Zpz_sc01460.1.g00040.1.sm.mk, Zpz_sc07836.1.g00010.1.sm.mk, Zpz_sc04657.1.g00020.1.am.mk, Zpz_sc03152.1.g00080.1.sm.mk, Zpz_sc02694.1.g00010.1.sm.mk, Zpz_sc00068.1.g00490.1.am.mk, Zpz_sc00889.1.g00290.1.sm.mkhc,
Zpz_sc00530.1.g00330.1.sm.mkhc, Zpz_sc00356.1.g00160.1.es.mkhc, Zpz_sc01914.1.g00140.1.am.mk, Zpz_sc01272.1.g00240.1.sm.mk, Zpz_sc00445.1.g00240.1.sm.mkhc, Zpz_sc00160.1.g00390.1.sm.mkhc, Zpz_sc01240.1.g00170.1.am.mkhc, Zpz_sc00811.1.g00190.1.am.mk, Zpz_sc04651.1.g00020.1.sm.mkhc, Zpz_sc02534.1.g00060.1.sm.mk, Zpz_sc00591.1.g00170.1.sm.mkhc, Zpz_sc03920.1.g00060.1.am.mk, Zpz_sc00665.1.g00220.1.am.mkhc, Zpz_sc00768.1.g00160.1.sm.mk, Zpz_sc00052.1.g00050.1.sm.mk, Zpz_sc01598.1.g00070.1.am.mk, Zpz_sc04422.1.g00030.1.am.mk, Zpz_sc01030.1.g00030.1.sm.mk, Zpz_sc00251.1.g00290.1.am.mk, Zpz_sc01252.1.g00100.1.am.mk, Zpz_sc00923.1.g00340.1.sm.mk, Zpz_sc01279.1.g00100.1.sm.mk, Zpz_sc00107.1.g00100.1.sm.mkhc, Zpz_sc00161.1.g00470.1.sm.mkhc, Zpz_sc00158.1.g00350.1.sm.mk,
Zpz_sc02117.1.g00030.1.am.mk, Zpz_sc00389.1.g00410.1.sm.mk, Zpz_sc01660.1.g00030.1.sm.mkhc, Zpz_sc02996.1.g00130.1.sm.mkhc, Zpz_sc01705.1.g00060.1.sm.mkhc, Zpz_sc00556.1.g00030.1.sm.mk, Zpz_sc01683.1.g00040.1.sm.mk, Zpz_sc00313.1.g00370.1.sm.mk, Zpz_sc00029.1.g00950.1.sm.mkhc, Zpz_sc01352.1.g00090.1.sm.mk, Zpz_sc01127.1.g00070.1.sm.mk, Zpz_sc00495.1.g00210.1.am.mk, Zpz_sc04059.1.g00010.1.am.mkhc, Zpz_sc00242.1.g00440.1.sm.mkhc, Zpz_sc00892.1.g00040.1.am.mk, Zpz_sc00748.1.g00050.1.sm.mk, Zpz_sc00387.1.g00230.1.am.mk, Zpz_sc02256.1.g00130.1.sm.mk, Zpz_sc01770.1.g00040.1.sm.mk, Zpz_sc01846.1.g00210.1.sm.mkhc, Zpz_sc00548.1.g00220.1.am.mk, Zpz_sc00286.1.g00270.1.sm.mk, Zpz_sc00121.1.g00690.1.es.mkhc, Zpz_sc00735.1.g00100.1.am.mk, Zpz_sc03841.1.g00010.1.am.mk,
Zpz_sc01086.1.g00180.1.sm.mk, Zpz_sc03083.1.g00020.1.am.mk, Zpz_sc01323.1.g00180.1.sm.mk, Zpz_sc02463.1.g00090.1.am.mk, Zpz_sc01483.1.g00180.1.am.mk, Zpz_sc09077.1.g00010.1.am.mk, Zpz_sc00717.1.g00060.1.sm.mkhc, Zpz_sc01058.1.g00140.1.sm.mkhc, Zpz_sc02305.1.g00030.1.sm.mkhc, Zpz_sc03932.1.g00070.1.am.mk, Zpz_sc00060.1.g00130.1.am.mk, Zpz_sc00283.1.g00040.1.am.mk, Zpz_sc02282.1.g00070.1.am.mk, Zpz_sc01248.1.g00040.1.am.mkhc, Zpz_sc02833.1.g00070.1.sm.mkhc, Zpz_sc00347.1.g00270.1.am.mk, Zpz_sc03770.1.g00040.1.am.mk, Zpz_sc00001.1.g02940.1.sm.mkhc, Zpz_sc03001.1.g00080.1.sm.mk, Zpz_sc01844.1.g00040.1.am.mkhc, Zpz_sc01846.1.g00050.1.sm.mk, Zpz_sc00979.1.g00080.1.sm.mk, Zpz_sc00015.1.g00820.1.sm.mk, Zpz_sc00695.1.g00050.1.sm.mk, Zpz_sc00154.1.g00120.1.am.mk,
Zpz_sc01641.1.g00050.1.sm.mk, Zpz_sc01372.1.g00190.1.am.mk, Zpz_sc00003.1.g01450.1.am.mkhc, Zpz_sc01088.1.g00100.1.sm.mk, Zpz_sc06145.1.g00020.1.am.mk, Zpz_sc01413.1.g00070.1.am.mk, Zpz_sc00403.1.g00140.1.sm.mkhc, Zpz_sc00228.1.g00050.1.sm.mk, Zpz_sc00073.1.g00050.1.sm.mkhc, Zpz_sc00522.1.g00140.1.am.mkhc, Zpz_sc01318.1.g00020.1.sm.mkhc, Zpz_sc00096.1.g00590.1.am.mkhc, Zpz_sc05158.1.g00010.1.sm.mk, Zpz_sc00937.1.g00050.1.sm.mk, Zpz_sc00382.1.g00210.1.sm.mk, Zpz_sc01535.1.g00080.1.sm.mkhc, Zpz_sc01128.1.g00210.1.am.mk, Zpz_sc01952.1.g00090.1.am.mk, Zpz_sc01797.1.g00030.1.am.mk, Zpz_sc00740.1.g00060.1.sm.mkhc, Zpz_sc01658.1.g00120.1.sm.mkhc, Zpz_sc03278.1.g00040.1.sm.mk, Zpz_sc00302.1.g00440.1.sm.mk, Zpz_sc03962.1.g00010.1.sm.mkhc, Zpz_sc01324.1.g00050.1.sm.mk,
Zpz_sc00764.1.g00210.1.sm.mkhc, Zpz_sc01712.1.g00040.1.am.mk, Zpz_sc01964.1.g00060.1.sm.mk, Zpz_sc01631.1.g00010.1.am.mk, Zpz_sc02720.1.g00100.1.sm.mk, Zpz_sc01927.1.g00050.1.sm.mk, Zpz_sc03845.1.g00060.1.am.mk, Zpz_sc00048.1.g00730.1.am.mkhc, Zpz_sc03789.1.g00020.1.sm.mk, Zpz_sc01383.1.g00010.1.am.mk, Zpz_sc00007.1.g01000.1.am.mk, Zpz_sc00034.1.g00040.1.sm.mk, Zpz_sc04975.1.g00020.1.am.mk, Zpz_sc02547.1.g00040.1.sm.mk, Zpz_sc00124.1.g00400.1.am.mkhc, Zpz_sc00140.1.g00440.1.sm.mkhc, Zpz_sc03444.1.g00020.1.sm.mk, Zpz_sc00246.1.g00330.1.am.mk, Zpz_sc00025.1.g00260.1.sm.mkhc, Zpz_sc00636.1.g00250.1.sm.mkhc, Zpz_sc00124.1.g00020.1.sm.mkhc, Zpz_sc00309.1.g00280.1.sm.mk, Zpz_sc01149.1.g00030.1.sm.mkhc, Zpz_sc01138.1.g00020.1.am.mk, Zpz_sc00040.1.g00660.1.am.mk,
Zpz_sc04242.1.g00050.1.sm.mkhc, Zpz_sc00988.1.g00010.1.am.mk, Zpz_sc00077.1.g00020.1.sm.mkhc, Zpz_sc03136.1.g00110.1.sm.mkhc, Zpz_sc00418.1.g00130.1.sm.mk, Zpz_sc00188.1.g00280.1.sm.mk, Zpz_sc00726.1.g00100.1.sm.mkhc, Zpz_sc00861.1.g00210.1.sm.mkhc, Zpz_sc00544.1.g00180.1.am.mk, Zpz_sc06748.1.g00010.1.am.mk, Zpz_sc03594.1.g00060.1.am.mk, Zpz_sc01143.1.g00150.1.sm.mkhc, Zpz_sc00292.1.g00030.1.sm.mkhc, Zpz_sc01375.1.g00140.1.sm.mkhc, Zpz_sc02996.1.g00110.1.sm.mkhc, Zpz_sc00150.1.g00230.1.am.mk, Zpz_sc00146.1.g00590.1.sm.mkhc, Zpz_sc00050.1.g00230.1.sm.mkhc, Zpz_sc02697.1.g00030.1.sm.mk, Zpz_sc01327.1.g00110.1.sm.mkhc, Zpz_sc02379.1.g00050.1.sm.mkhc, Zpz_sc02312.1.g00040.1.sm.mkhc, Zpz_sc01289.1.g00120.1.sm.mk, Zpz_sc00351.1.g00170.1.sm.mk, Zpz_sc00019.1.g00150.1.am.mk,
Zpz_sc00540.1.g00090.1.sm.mkhc, Zpz_sc01262.1.g00010.1.sm.mkhc, Zpz_sc00796.1.g00040.1.am.mkhc, Zpz_sc00099.1.g00030.1.am.mk, Zpz_sc01148.1.g00150.1.sm.mkhc, Zpz_sc01745.1.g00160.1.sm.mkhc, Zpz_sc00469.1.g00110.1.am.mk, Zpz_sc02894.1.g00060.1.am.mkhc, Zpz_sc00282.1.g00380.1.sm.mk, Zpz_sc00055.1.g00420.1.am.mk, Zpz_sc00068.1.g00520.1.sm.mk, Zpz_sc03060.1.g00080.1.am.mk, Zpz_sc00227.1.g00260.1.am.mk, Zpz_sc02448.1.g00080.1.am.mk, Zpz_sc03743.1.g00020.1.sm.mk, Zpz_sc00251.1.g00210.1.sm.mkhc, Zpz_sc00861.1.g00200.1.am.mk, Zpz_sc00764.1.g00140.1.am.mk, Zpz_sc02537.1.g00130.1.sm.mkhc, Zpz_sc00003.1.g01380.1.sm.mkhc, Zpz_sc00241.1.g00110.1.am.mk, Zpz_sc00942.1.g00100.1.am.mkhc, Zpz_sc00908.1.g00100.1.sm.mk, Zpz_sc00084.1.g00480.1.sm.mkhc, Zpz_sc01328.1.g00060.1.sm.mk,
Zpz_sc04905.1.g00050.1.am.mk, Zpz_sc04080.1.g00080.1.sm.mk, Zpz_sc02189.1.g00010.1.sm.mk, Zpz_sc00905.1.g00050.1.sm.mk, Zpz_sc01721.1.g00040.1.am.mk, Zpz_sc01029.1.g00090.1.am.mk, Zpz_sc07022.1.g00010.1.am.mk, Zpz_sc01635.1.g00020.1.sm.mkhc, Zpz_sc00888.1.g00250.1.am.mk, Zpz_sc00659.1.g00130.1.sm.mk, Zpz_sc00544.1.g00160.1.am.mk, Zpz_sc00745.1.g00080.1.sm.mk, Zpz_sc01919.1.g00050.1.sm.mkhc, Zpz_sc01930.1.g00210.1.am.mk, Zpz_sc01488.1.g00060.1.sm.mk, Zpz_sc01235.1.g00150.1.sm.mk, Zpz_sc01413.1.g00010.1.sm.mk, Zpz_sc02021.1.g00090.1.sm.mkhc, Zpz_sc02385.1.g00040.1.am.mk, Zpz_sc00997.1.g00010.1.am.mk, Zpz_sc00096.1.g00110.1.sm.mkhc, Zpz_sc00353.1.g00040.1.am.mk, Zpz_sc00466.1.g00070.1.am.mk, Zpz_sc01251.1.g00060.1.am.mk, Zpz_sc01226.1.g00060.1.sm.mkhc,
Zpz_sc00115.1.g00330.1.sm.mkhc, Zpz_sc00426.1.g00340.1.am.mk, Zpz_sc00144.1.g00160.1.sm.mkhc, Zpz_sc00002.1.g00740.1.am.mk, Zpz_sc02218.1.g00120.1.sm.mk, Zpz_sc01168.1.g00200.1.sm.mkhc, Zpz_sc01466.1.g00030.1.am.mk, Zpz_sc03229.1.g00090.1.sm.mk, Zpz_sc01789.1.g00130.1.sm.mkhc, Zpz_sc00316.1.g00020.1.sm.mk, Zpz_sc00012.1.g00580.1.sm.mk, Zpz_sc01974.1.g00020.1.am.mk, Zpz_sc01373.1.g00100.1.am.mk, Zpz_sc07753.1.g00010.1.am.mk, Zpz_sc00152.1.g00270.1.sm.mkhc, Zpz_sc00723.1.g00010.1.am.mk, Zpz_sc01741.1.g00070.1.sm.mk, Zpz_sc01051.1.g00160.1.sm.mkhc, Zpz_sc01982.1.g00070.1.sm.mkhc, Zpz_sc01557.1.g00040.1.sm.mkhc, Zpz_sc01417.1.g00070.1.sm.mkhc, Zpz_sc01710.1.g00030.1.sm.mk, Zpz_sc01359.1.g00080.1.am.mk, Zpz_sc02323.1.g00060.1.am.mk, Zpz_sc01287.1.g00150.1.am.mk,
Zpz_sc00144.1.g00250.1.sm.mkhc, Zpz_sc00097.1.g00120.1.sm.mkhc, Zpz_sc00046.1.g00840.1.am.mk, Zpz_sc02184.1.g00010.1.am.mk, Zpz_sc00911.1.g00040.1.am.mk, Zpz_sc01910.1.g00030.1.am.mk, Zpz_sc00999.1.g00170.1.am.mkhc, Zpz_sc04516.1.g00030.1.am.mk, Zpz_sc00142.1.g00490.1.am.mkhc, Zpz_sc00675.1.g00050.1.am.mk, Zpz_sc02480.1.g00080.1.am.mk, Zpz_sc01835.1.g00030.1.am.mk, Zpz_sc03074.1.g00050.1.sm.mk, Zpz_sc05850.1.g00030.1.am.mk, Zpz_sc03735.1.g00010.1.sm.mk, Zpz_sc00288.1.g00220.1.sm.mkhc, Zpz_sc01703.1.g00120.1.sm.mk, Zpz_sc01237.1.g00040.1.sm.mk, Zpz_sc01841.1.g00010.1.am.mk, Zpz_sc03941.1.g00030.1.sm.mkhc, Zpz_sc00631.1.g00240.1.sm.mk, Zpz_sc00254.1.g00230.1.sm.mk, Zpz_sc08424.1.g00010.1.am.mk, Zpz_sc00092.1.g00130.1.sm.mkhc, Zpz_sc01962.1.g00080.1.sm.mk,
Zpz_sc00001.1.g03050.1.am.mk, Zpz_sc01629.1.g00060.1.sm.mkhc, Zpz_sc00825.1.g00020.1.am.mk, Zpz_sc00918.1.g00170.1.sm.mk, Zpz_sc04284.1.g00010.1.sm.mkhc, Zpz_sc03445.1.g00030.1.am.mk, Zpz_sc00152.1.g00220.1.sm.mkhc, Zpz_sc00013.1.g01230.1.sm.mk, Zpz_sc00090.1.g00580.1.am.mk, Zpz_sc06675.1.g00010.1.am.mk, Zpz_sc00576.1.g00220.1.sm.mkhc, Zpz_sc00108.1.g00490.1.am.mk, Zpz_sc00802.1.g00250.1.sm.mk, Zpz_sc00298.1.g00280.1.am.mkhc, Zpz_sc00084.1.g00170.1.sm.mkhc, Zpz_sc01108.1.g00170.1.am.mk, Zpz_sc01316.1.g00080.1.am.mk, Zpz_sc04191.1.g00020.1.sm.mk, Zpz_sc00398.1.g00100.1.sm.mkhc, Zpz_sc03377.1.g00030.1.am.mk, Zpz_sc04639.1.g00010.1.am.mk, Zpz_sc02209.1.g00070.1.sm.mkhc, Zpz_sc00173.1.g00060.1.sm.mk, Zpz_sc02839.1.g00020.1.am.mk, Zpz_sc02356.1.g00010.1.sm.mk,
Zpz_sc02254.1.g00070.1.sm.mk, Zpz_sc00935.1.g00270.1.am.mk, Zpz_sc00008.1.g01200.1.am.mk, Zpz_sc02461.1.g00040.1.sm.mkhc, Zpz_sc00645.1.g00290.1.sm.mk, Zpz_sc05853.1.g00010.1.sm.mk, Zpz_sc01238.1.g00050.1.am.mk, Zpz_sc05312.1.g00010.1.am.mk, Zpz_sc01190.1.g00060.1.am.mk, Zpz_sc00184.1.g00170.1.am.mk, Zpz_sc01756.1.g00070.1.am.mk, Zpz_sc01101.1.g00180.1.am.mkhc, Zpz_sc01124.1.g00040.1.sm.mk, Zpz_sc00438.1.g00330.1.sm.mk, Zpz_sc00570.1.g00110.1.am.mk, Zpz_sc01253.1.g00230.1.sm.mkhc, Zpz_sc00263.1.g00430.1.sm.mkhc, Zpz_sc01510.1.g00040.1.sm.mk, Zpz_sc01189.1.g00090.1.am.mkhc, Zpz_sc00183.1.g00170.1.am.mk, Zpz_sc09135.1.g00010.1.am.mk, Zpz_sc00079.1.g00070.1.am.mk, Zpz_sc00858.1.g00130.1.sm.mkhc, Zpz_sc02688.1.g00020.1.sm.mkhc, Zpz_sc01194.1.g00170.1.sm.mk,
Zpz_sc00080.1.g00140.1.am.mk, Zpz_sc00373.1.g00190.1.sm.mkhc, Zpz_sc00419.1.g00130.1.am.mkhc, Zpz_sc01221.1.g00100.1.sm.mkhc, Zpz_sc04932.1.g00040.1.am.mk, Zpz_sc02292.1.g00030.1.am.mk, Zpz_sc00194.1.g00220.1.am.mk, Zpz_sc01422.1.g00060.1.am.mk, Zpz_sc00057.1.g00430.1.sm.mk, Zpz_sc00005.1.g00250.1.am.mkhc, Zpz_sc00010.1.g00460.1.sm.mkhc, Zpz_sc01126.1.g00300.1.am.mk, Zpz_sc03009.1.g00030.1.sm.mk, Zpz_sc04422.1.g00010.1.am.mk, Zpz_sc04887.1.g00020.1.sm.mk, Zpz_sc01229.1.g00190.1.am.mk, Zpz_sc03823.1.g00040.1.sm.mk, Zpz_sc02280.1.g00030.1.am.mkhc, Zpz_sc01431.1.g00110.1.sm.mk, Zpz_sc00796.1.g00130.1.sm.mkhc, Zpz_sc06171.1.g00020.1.sm.mk, Zpz_sc00591.1.g00240.1.sm.mk, Zpz_sc01027.1.g00170.1.sm.mkhc, Zpz_sc00818.1.g00120.1.sm.mkhc, Zpz_sc01266.1.g00080.1.sm.mk,
Zpz_sc00024.1.g00130.1.am.mk, Zpz_sc01143.1.g00050.1.sm.mk, Zpz_sc02741.1.g00020.1.sm.mk, Zpz_sc00358.1.g00260.1.sm.mkhc, Zpz_sc00644.1.g00150.1.sm.mk, Zpz_sc01815.1.g00130.1.sm.mkhc, Zpz_sc00165.1.g00030.1.sm.mkhc, Zpz_sc02171.1.g00070.1.sm.mk, Zpz_sc01048.1.g00200.1.sm.mk, Zpz_sc00894.1.g00170.1.sm.mk, Zpz_sc03525.1.g00020.1.am.mk, Zpz_sc02227.1.g00140.1.sm.mkhc, Zpz_sc00103.1.g00620.1.sm.mkhc, Zpz_sc00873.1.g00020.1.am.mk, Zpz_sc01559.1.g00240.1.am.mk, Zpz_sc00534.1.g00110.1.am.mk, Zpz_sc00001.1.g02930.1.sm.mk, Zpz_sc02988.1.g00060.1.am.mk, Zpz_sc00964.1.g00060.1.am.mk, Zpz_sc00365.1.g00340.1.sm.mkhc, Zpz_sc03783.1.g00040.1.am.mkhc, Zpz_sc00077.1.g00190.1.sm.mkhc, Zpz_sc00368.1.g00140.1.sm.mk, Zpz_sc04569.1.g00020.1.am.mk, Zpz_sc03621.1.g00040.1.sm.mkhc,
Zpz_sc00609.1.g00210.1.sm.mkhc, Zpz_sc00110.1.g00560.1.sm.mkhc, Zpz_sc02243.1.g00160.1.sm.mk, Zpz_sc02657.1.g00090.1.am.mk, Zpz_sc01758.1.g00020.1.am.mk, Zpz_sc00543.1.g00170.1.sm.mkhc, Zpz_sc00039.1.g00520.1.am.mkhc, Zpz_sc01435.1.g00020.1.am.mk, Zpz_sc00595.1.g00160.1.sm.mk, Zpz_sc06392.1.g00020.1.am.mkhc, Zpz_sc04224.1.g00040.1.sm.mkhc, Zpz_sc00068.1.g00480.1.am.mk, Zpz_sc00279.1.g00050.1.sm.mkhc, Zpz_sc01230.1.g00030.1.sm.mkhc, Zpz_sc04636.1.g00010.1.am.mk, Zpz_sc07684.1.g00010.1.am.mk, Zpz_sc02391.1.g00050.1.sm.mkhc, Zpz_sc00001.1.g03130.1.am.mk, Zpz_sc00645.1.g00060.1.am.mk, Zpz_sc01336.1.g00030.1.am.mkhc, Zpz_sc00379.1.g00070.1.sm.mkhc, Zpz_sc00379.1.g00240.1.sm.mk, Zpz_sc00164.1.g00400.1.am.mk, Zpz_sc00125.1.g00200.1.am.mk, Zpz_sc00938.1.g00030.1.sm.mkhc,
Zpz_sc00062.1.g00470.1.am.mkhc, Zpz_sc00697.1.g00290.1.sm.mkhc, Zpz_sc00119.1.g00410.1.sm.mk, Zpz_sc00359.1.g00110.1.am.mk, Zpz_sc00671.1.g00080.1.sm.mk, Zpz_sc00483.1.g00430.1.am.mkhc, Zpz_sc00018.1.g00360.1.sm.mkhc, Zpz_sc00277.1.g00180.1.am.mk, Zpz_sc00361.1.g00360.1.sm.mk, Zpz_sc02642.1.g00010.1.sm.mk, Zpz_sc02050.1.g00030.1.sm.mk, Zpz_sc03993.1.g00050.1.sm.mkhc, Zpz_sc00550.1.g00370.1.sm.mk, Zpz_sc00196.1.g00420.1.am.mk, Zpz_sc00666.1.g00130.1.am.mkhc, Zpz_sc02996.1.g00070.1.am.mkhc, Zpz_sc00033.1.g00350.1.am.mk, Zpz_sc04900.1.g00020.1.am.mk, Zpz_sc01947.1.g00110.1.am.mk, Zpz_sc03052.1.g00040.1.sm.mkhc, Zpz_sc00338.1.g00150.1.am.mkhc, Zpz_sc00918.1.g00210.1.sm.mkhc, Zpz_sc02007.1.g00040.1.sm.mkhc, Zpz_sc00220.1.g00190.1.sm.mk, Zpz_sc02369.1.g00020.1.am.mk,
Zpz_sc00001.1.g00400.1.am.mk, Zpz_sc00213.1.g00050.1.am.mk, Zpz_sc00373.1.g00040.1.am.mk, Zpz_sc00609.1.g00160.1.sm.mk, Zpz_sc03842.1.g00010.1.am.mk, Zpz_sc02840.1.g00020.1.am.mkhc, Zpz_sc04903.1.g00040.1.sm.mkhc, Zpz_sc00495.1.g00250.1.am.mk, Zpz_sc08750.1.g00010.1.am.mk, Zpz_sc00784.1.g00030.1.am.mk, Zpz_sc00783.1.g00050.1.am.mk, Zpz_sc00091.1.g00590.1.am.mkhc, Zpz_sc01336.1.g00080.1.am.mkhc, Zpz_sc00286.1.g00220.1.sm.mk, Zpz_sc00854.1.g00240.1.am.mk, Zpz_sc00232.1.g00290.1.sm.mkhc, Zpz_sc00034.1.g00410.1.am.mk, Zpz_sc00452.1.g00020.1.sm.mk, Zpz_sc00967.1.g00070.1.sm.mk, Zpz_sc00004.1.g00970.1.sm.mk, Zpz_sc04140.1.g00010.1.sm.mkhc, Zpz_sc01838.1.g00050.1.am.mk, Zpz_sc00817.1.g00130.1.sm.mkhc, Zpz_sc00863.1.g00020.1.sm.mkhc, Zpz_sc00084.1.g00070.1.sm.mk,
Zpz_sc00172.1.g00490.1.am.mk, Zpz_sc04400.1.g00040.1.am.mk, Zpz_sc00322.1.g00190.1.sm.mk, Zpz_sc02356.1.g00070.1.am.mk, Zpz_sc05029.1.g00020.1.sm.mk, Zpz_sc00527.1.g00370.1.sm.mkhc, Zpz_sc02206.1.g00080.1.am.mk, Zpz_sc00013.1.g00930.1.am.mk, Zpz_sc02111.1.g00020.1.am.mk, Zpz_sc03477.1.g00060.1.sm.mk, Zpz_sc00706.1.g00220.1.am.mkhc, Zpz_sc01707.1.g00010.1.sm.mk, Zpz_sc01860.1.g00020.1.sm.mkhc, Zpz_sc03454.1.g00060.1.sm.mk, Zpz_sc00110.1.g00580.1.am.mk, Zpz_sc04894.1.g00030.1.am.mk, Zpz_sc01511.1.g00200.1.am.mk, Zpz_sc01861.1.g00090.1.am.mk, Zpz_sc02614.1.g00060.1.am.mk, Zpz_sc04679.1.g00020.1.sm.mk, Zpz_sc01970.1.g00090.1.sm.mkhc, Zpz_sc00712.1.g00280.1.sm.mk, Zpz_sc01796.1.g00140.1.sm.mkhc, Zpz_sc00055.1.g00350.1.sm.mkhc, Zpz_sc03587.1.g00040.1.sm.mk,
Zpz_sc00347.1.g00250.1.sm.mkhc, Zpz_sc00101.1.g00150.1.am.mk, Zpz_sc00140.1.g00200.1.sm.mkhc, Zpz_sc00414.1.g00150.1.sm.mk, Zpz_sc02204.1.g00010.1.am.mk, Zpz_sc01381.1.g00130.1.am.mk, Zpz_sc00620.1.g00180.1.am.mk, Zpz_sc00007.1.g01030.1.sm.mk, Zpz_sc00587.1.g00060.1.sm.mk, Zpz_sc02340.1.g00050.1.am.mk, Zpz_sc01741.1.g00080.1.sm.mkhc, Zpz_sc01055.1.g00220.1.sm.mk, Zpz_sc03645.1.g00030.1.am.mk, Zpz_sc01072.1.g00140.1.sm.mk, Zpz_sc00581.1.g00030.1.sm.mkhc, Zpz_sc03231.1.g00030.1.sm.mk, Zpz_sc10942.1.g00010.1.am.mk, Zpz_sc00979.1.g00150.1.am.mk, Zpz_sc00763.1.g00190.1.sm.mk, Zpz_sc00460.1.g00040.1.am.mk, Zpz_sc00034.1.g00660.1.am.mk, Zpz_sc00196.1.g00160.1.am.mk, Zpz_sc01116.1.g00100.1.am.mkhc, Zpz_sc00050.1.g00210.1.am.mk, Zpz_sc01683.1.g00030.1.sm.mk
